Amino acid metabolism > degradation > branched-chain amino acid > 3-hydroxyisobutyryl-CoA hydrolase (CHY)
Cucumis sativus L., MapMan bin assignment (PLAZA 5.0)

Identifier: 4.2.7.4
Parent bin: Amino acid metabolism > degradation > branched-chain amino acid

Genes assigned to this bin (3):
- CsaV3_4G036550
- CsaV3_3G010140
- CsaV3_1G043650
